A KEGG organism pathway
Organism: Tuanshanicoccus yangjingiae (Prokaryotes > Bacteria > Bacilli > Tuanshanicoccus)
Derived from the reference map by orthology, which does not show that the pathway is active here.
Only part of this genome's gene assignments is listed here.

Reaction sequence 1 (genes listed for only part of it):
Step 1: IMP => N6-(1,2-Dicarboxyethyl)-AMP. Reaction R01135.
Step 2: N6-(1,2-Dicarboxyethyl)-AMP => AMP. N6-(1,2-Dicarboxyethyl)-AMP <=> Fumarate + AMP (R01083, EC 4.3.2.2). Catalysed by adenylosuccinate lyase: purB (JDW14_06260).
Step 3: AMP <=> ADP. ATP + AMP <=> 2 ADP (R00127, EC 2.7.4.3). Catalysed by adenylate kinase: JDW14_00620.
Step 4: ADP <=> ATP. Reaction R00331.

Further reactions:
* 1-(5'-Phosphoribosyl)-5-amino-4-(N-succinocarboxamide)-imidazole <=> 1-(5'-Phosphoribosyl)-5-amino-4-imidazolecarboxamide. 1-(5'-Phosphoribosyl)-5-amino-4-(N-succinocarboxamide)-imidazole <=> Fumarate + 1-(5'-Phosphoribosyl)-5-amino-4-imidazolecarboxamide (R04559, EC 4.3.2.2). Catalysed by adenylosuccinate lyase: purB.
* Inosine <=> Hypoxanthine. Inosine + Orthophosphate <=> Hypoxanthine + alpha-D-Ribose 1-phosphate (R01863, EC 2.4.2.1). Catalysed by purine-nucleoside phosphorylase: deoD (JDW14_05825).
* Xanthosine 5'-phosphate => GMP. ATP + Xanthosine 5'-phosphate + Ammonia <=> AMP + Diphosphate + GMP (R01230, EC 6.3.5.2). Catalysed by GMP synthase (glutamine-hydrolysing): guaA (JDW14_07000).
* Xanthosine 5'-phosphate => GMP. ATP + Xanthosine 5'-phosphate + L-Glutamine + H2O <=> AMP + Diphosphate + GMP + L-Glutamate (R01231, EC 6.3.5.2). Catalysed by GMP synthase (glutamine-hydrolysing): guaA.
* Guanosine <=> Guanine. Guanosine + Orthophosphate <=> Guanine + alpha-D-Ribose 1-phosphate (R02147, EC 2.4.2.1). Catalysed by purine-nucleoside phosphorylase: deoD.
* 1-(5'-Phosphoribosyl)-5-amino-4-imidazolecarboxamide <=> 5-Amino-4-imidazolecarboxyamide. 1-(5'-Phosphoribosyl)-5-amino-4-imidazolecarboxamide + Diphosphate <=> 5-Amino-4-imidazolecarboxyamide + 5-Phospho-alpha-D-ribose 1-diphosphate (R04378, EC 2.4.2.7). Catalysed by adenine phosphoribosyltransferase: JDW14_06345.
* Hypoxanthine => IMP. IMP + Diphosphate <=> Hypoxanthine + 5-Phospho-alpha-D-ribose 1-diphosphate (R01132, EC 2.4.2.8). Catalysed by hypoxanthine phosphoribosyltransferase: hpt (JDW14_07790).
* Adenine <=> Deoxyadenosine. Deoxyadenosine + Orthophosphate <=> Adenine + 2-Deoxy-D-ribose 1-phosphate (R02557, EC 2.4.2.1). Catalysed by purine-nucleoside phosphorylase: deoD.
* dAMP <=> dADP. ATP + dAMP <=> ADP + dADP (R01547, EC 2.7.4.3). Catalysed by adenylate kinase: JDW14_00620.
* Deoxyinosine <=> Hypoxanthine. Deoxyinosine + Orthophosphate <=> Hypoxanthine + 2-Deoxy-D-ribose 1-phosphate (R02748, EC 2.4.2.1). Catalysed by purine-nucleoside phosphorylase: deoD.
* AMP <=> Adenine. AMP + Diphosphate <=> Adenine + 5-Phospho-alpha-D-ribose 1-diphosphate (R00190, EC 2.4.2.7). Catalysed by adenine phosphoribosyltransferase: JDW14_06345.
* Adenosine <=> Adenine. Adenosine + Orthophosphate <=> Adenine + alpha-D-Ribose 1-phosphate (R01561, EC 2.4.2.1). Catalysed by purine-nucleoside phosphorylase: deoD.
* Xanthine => Xanthosine 5'-phosphate. Xanthosine 5'-phosphate + Diphosphate <=> Xanthine + 5-Phospho-alpha-D-ribose 1-diphosphate (R02142, EC 2.4.2.8). Catalysed by hypoxanthine phosphoribosyltransferase: hpt.
* Xanthosine <=> Xanthine. Xanthosine + Orthophosphate <=> Xanthine + alpha-D-Ribose 1-phosphate (R02297, EC 2.4.2.1). Catalysed by purine-nucleoside phosphorylase: deoD.
* (S)-Ureidoglycine => (S)-Ureidoglycolate. (S)-Ureidoglycine + H2O <=> (S)-Ureidoglycolate + Ammonia (R05554, EC 3.5.3.26). Catalysed by (S)-ureidoglycine aminohydrolase: JDW14_06835.
* ADP => dADP. dADP + Thioredoxin disulfide + H2O <=> Thioredoxin + ADP (R02017, EC 1.17.4.1). Catalysed by ribonucleoside-diphosphate reductase alpha chain: nrdE (JDW14_01130).
* ATP => dATP. ATP + Formate <=> dATP + CO2 + H2O (R11634, EC 1.1.98.6). Catalysed by ribonucleoside-triphosphate reductase (formate): nrdD (JDW14_09215).
* GMP => IMP. IMP + Ammonia + NADP+ <=> GMP + NADPH + H+ (R01134, EC 1.7.1.7). Catalysed by GMP reductase: guaC (JDW14_01095).
* Guanine => GMP. GMP + Diphosphate <=> Guanine + 5-Phospho-alpha-D-ribose 1-diphosphate (R01229, EC 2.4.2.8). Catalysed by hypoxanthine phosphoribosyltransferase: hpt.
* GDP => dGDP. dGDP + Thioredoxin disulfide + H2O <=> GDP + Thioredoxin (R02019, EC 1.17.4.1). Catalysed by ribonucleoside-diphosphate reductase alpha chain: nrdE.
* N6-Succino-2-amino-2'-deoxyadenylate => dZMP. N6-Succino-2-amino-2'-deoxyadenylate <=> dZMP + Fumarate (R12851, EC 4.3.2.2). Catalysed by adenylosuccinate lyase: purB.
* Deoxyguanosine <=> Guanine. Deoxyguanosine + Orthophosphate <=> Guanine + 2-Deoxy-D-ribose 1-phosphate (R01969, EC 2.4.2.1). Catalysed by purine-nucleoside phosphorylase: deoD.
* GTP => dGTP. GTP + Formate <=> dGTP + CO2 + H2O (R11633, EC 1.1.98.6). Catalysed by ribonucleoside-triphosphate reductase (formate): nrdD.
* alpha-D-Ribose 1-phosphate <=> D-Ribose 5-phosphate (R01057, EC 5.4.2.7). Catalysed by phosphopentomutase: deoB (JDW14_05550).

The pathway described above: Purine metabolism - Tuanshanicoccus yangjingiae
KEGG pathway tya00230
Class: Metabolism > Nucleotide metabolism
